Organism: Zea mays
Source: MaizeCyc Gramene table (computationally predicted pathway/genome database)

Steps:
1. nicotinate + 5-phospho-α-D-ribose 1-diphosphate + ATP + H2O => β-nicotinate D-ribonucleotide + diphosphate + ADP + phosphate (EC 6.3.4.21)
   enzyme: Nicotinate phosphoribosyltransferase, encoded by GBWI-78842, GBWI-50033, GBWI-88048, GBWI-78841
   follows step 11, 2
2. β-nicotinate D-ribonucleotide + H2O => D-ribofuranose 5-phosphate + nicotinate + H+ (EC 3.2.2)
   no enzyme is linked to this step in the database
   follows step 4
3. H+ + nicotinate + D-ribulose 1-phosphate => β-D-ribosylnicotinate + phosphate (EC 2.4.2)
   no enzyme is linked to this step in the database
   follows step 11
4. β-D-ribosylnicotinate + ATP => H+ + β-nicotinate D-ribonucleotide + ADP (EC 2.7.1.173)
   no enzyme is linked to this step in the database
5. β-nicotinate D-ribonucleotide + ATP + H+ => nicotinate adenine dinucleotide + diphosphate (EC 2.7.7.18)
   enzyme: Nicotinate-nucleotide adenylyltransferase, encoded by GBWI-71366
   follows step 1
6. ATP + nicotinate adenine dinucleotide + L-glutamine + H2O => H+ + L-glutamate + AMP + diphosphate + NAD+ (EC 6.3.5.1)
   enzyme: NAD(+) synthase (glutamine-hydrolyzing), encoded by GBWI-79962
7. β-nicotinamide D-ribonucleotide + H2O => 1-(β-D ribofuranosyl)nicotinamide + phosphate (EC 3.1.3.5)
   no enzyme is linked to this step in the database
   follows step 8
8. NAD+ + H2O => AMP + β-nicotinamide D-ribonucleotide + 2 H+ (EC 3.6.1.22; location: periplasm (sensu Gram-negative Bacteria), cytosol)
   enzyme: Nucleotide pyrophosphatase, encoded by GBWI-57527
   enzyme: NAD(+) diphosphatase, encoded by GBWI-55884
   follows step 6
9. β-nicotinamide D-ribonucleotide + H2O => D-ribofuranose 5-phosphate + nicotinamide + H+ (EC 3.2.2.14, 3.2.2.6)
   no enzyme is linked to this step in the database
10. 1-(β-D ribofuranosyl)nicotinamide + H2O => D-ribofuranose + nicotinamide + H+ (EC 3.2.2.3)
   no enzyme is linked to this step in the database
   follows step 7
11. nicotinamide + H2O => ammonium + nicotinate (EC 3.5.1.19)
   enzyme: Nicotinamidase, encoded by GBWI-78278, GBWI-67595, GBWI-70653
   follows step 9

Genes (11): GBWI-78842, GBWI-50033, GBWI-88048, GBWI-78841, GBWI-71366, GBWI-79962, GBWI-57527, GBWI-55884, GBWI-78278, GBWI-67595, GBWI-70653

This is the pathway pyridine nucleotide cycling (plants)

Identifier: PWY-5381
Pathway class: NAD Metabolism
Linked pathways: β-nicotinate D-ribonucleotide -> NAD biosynthesis I (from aspartate)
Evidence in the reference record: computational

Summary (from the reference record of this pathway):
General background: The pyridine nucleotide NAD and NADP are ubiquitous coenzymes that may have impact on virtually every metabolic pathway in the cell [PMID 16714307]. The biosynthesis of NAD in plants is realized via two major routes the de novo synthesis of NAD (see NAD biosynthesis I (from aspartate)) and the pyridine nucleotide cycle (this pathway). The name of the latter was coined to summarize the various routes of degradation and salvage of pyridine compounds [PMID 4306794]. In dependence on the plant species investigated the pyridine nucleotide cycle may involve a varying number of steps emphasizing the flexibility of this pathway in response to organism-specific and/or environmental conditions [PMID 15837705]. The pyridine nucleotide cycling pathway ensures the homeostatic replenishment of NAD when the coenzyme has been involved in NAD consuming reactions. The pathway is fairly similar to the bacterial variant (NAD salvage pathway I) with the exception that some enzymes, e.g. NMN amidohydrolase, NAD synthase (NH3-dependent) have not been identified in plants, and that plants are capable of by-passing enzymes under certain conditions, hence conferring a broader adaptability [PMID 16714307]. About the pathway: The anaplerotic enzyme of the pyridine nucleotide cycle is quinolinic acid phosphoribosyltransferase (QPRtase) (NAD biosynthesis I (from aspartate)) forming nicotinate mononucleotide (NaMN) which may be considered as the start compound of this cycle [PMID 11198422]. From there two different routes can be taken to produce nicotinate, an important intermediate that gives rise to several secondary metabolites, e.g. trigonelline. The enzyme catalyzing the direct conversion to nicotinate, i.e. NaMN nucleosidase (synonym NaMN glycohydrolase - NaMN-Ghase) has been partially purified from tobacco. The other route comprises several enzymatic steps that include the formation of the main intermediates nicotinate adenine dinucleotide (NaAD), NAD, nicotinamide mononucleotide (NMN) and nicotinamide. The enzyme that catalyzes the final step of the formation of nicotinate from nicotinamide, i.e. nicotinamidase has been identified in several plants [PMID 13790768] [PMID 15837705] indicating the main stream of this pathway. The reverse reaction catalyzed by nicotinamide phosphoribosyltransferase (NPRT) has not been detected in plants [PMID 15837705]. The final step closing the cycle by converting nicotinate to nicotinate mononucleotide (NaMN) is catalyzed by nicotinic acid phosphoribosyltransferase (Na-PRtase) [PMID 16658750]. This enzyme expressed a high affinity towards nicotinate but did not accept nicotinamide as its counterpart enzyme in animals. The pathway displays two additional routes that can be taken to form either nicotinamide from NMN or nicotinate mononucleotide (NaMN) from nicotinate. Both form the nucleotide riboside intermediates that are catabolized by 5'-nucleotidase and NMN nucleosidase (via NMN riboside) and nucleoside phosphorylase and nicotinate ribose kinase (via nicotinate riboside), respectively. Some of those activities and the nucleoside ribosides have been found in plants [PMID 16714307] [PMID 15837705] [PMID 6295388] but the enzymes remain to be further characterized.
